Siroheme biosynthesis in Photobacterium aphoticum

Class: Porphyrin-containing compound metabolism. Proteins placed by automatic annotation (unreviewed entries).

Sub-pathway: precorrin-2 from uroporphyrinogen III
Step 1 of 1: uroporphyrinogen-III C-methyltransferase (EC 2.1.1.107); precorrin-2 dehydrogenase (EC 1.3.1.76); sirohydrochlorin ferrochelatase (EC 4.99.1.4). Genes: cysG (ABT58_16055, A0A0J1GJA8)
  uroporphyrinogen III + 2 S-adenosyl-L-methionine = precorrin-2 + 2 S-adenosyl-L-homocysteine + H(+) [RHEA:32459]
  precorrin-2 + NAD(+) = sirohydrochlorin + NADH + 2 H(+) [RHEA:15613]
  siroheme + 2 H(+) = sirohydrochlorin + Fe(2+) [RHEA:24360]

Not placed at a step:
Other members. Genes: ABT58_06660 (A0A0J1GRK6)
